Coenzyme F420 biosynthesis in Streptomyces griseus subsp. griseus NBRC 13350

Class: Cofactor biosynthesis. Proteins placed by automatic annotation (unreviewed entries).

Member: coenzyme F420-1:gamma-L-glutamate ligase (EC 6.3.2.34); coenzyme F420-0:L-glutamate ligase (EC 6.3.2.31); dehydro coenzyme F420 reductase (EC 1.3.8.17). Genes: fbiB (SGR_4500, B1VUV3)
  oxidized coenzyme F420-1 + GTP + L-glutamate = oxidized coenzyme F420-2 + GDP + phosphate + H(+) [RHEA:30523]
  oxidized coenzyme F420-0 + GTP + L-glutamate = oxidized coenzyme F420-1 + GDP + phosphate + H(+) [RHEA:30555]
  oxidized coenzyme F420-0 + FMN + H(+) = dehydro coenzyme F420-0 + FMNH2 [RHEA:60360]
